Pathway: Arachidonic acid metabolism - Panulirus ornatus (ornate spiny lobster)
KEGG pathway porn00590
Organism: Panulirus ornatus (ornate spiny lobster) (Eukaryotes > Animals > other Arthropods > Crustaceans)
Derived from the reference map by orthology, which does not show that the pathway is active here.
Only part of this genome's gene assignments is listed here.
Class: Metabolism > Lipid metabolism

[Reactions]
Phosphatidylcholine <=> Arachidonate. Phosphatidylcholine + H2O <=> 1-Acyl-sn-glycero-3-phosphocholine + Arachidonate (R01317, EC 3.1.1.4). Catalysed by secretory phospholipase A2: 139745670; cytosolic phospholipase A2: 139765849; calcium-independent phospholipase A2: iPLA2-VIA (139745799), 139753646.
Arachidonate => Prostaglandin G2. Arachidonate + 2 Oxygen <=> Prostaglandin G2 (R01590, EC 1.14.99.1). Catalysed by prostaglandin-endoperoxide synthase 2: 139765847.
Prostaglandin G2 => Prostaglandin H2. Prostaglandin H2 + Acceptor + H2O <=> Prostaglandin G2 + Reduced acceptor (R00073, EC 1.14.99.1). Catalysed by prostaglandin-endoperoxide synthase 2: 139765847.
Prostaglandin F2alpha => 15-Keto-prostaglandin F2alpha. Prostaglandin F2alpha + NAD+ <=> 15-Keto-prostaglandin F2alpha + NADH + H+ (R02683, EC 1.1.1.141). Catalysed by 15-hydroxyprostaglandin dehydrogenase (NAD): 139753723.
Prostaglandin H2 <=> Prostaglandin E2 (R02265, EC 5.3.99.3). Catalysed by microsomal prostaglandin-E synthase 2: Su(P) (139748639); cytosolic prostaglandin-E synthase: p23 (139755616).
Prostaglandin E2 => (5Z,13E)-11alpha-Hydroxy-9,15-dioxoprost-5,13-dienoate. Prostaglandin E2 + NAD+ <=> (5Z,13E)-11alpha-Hydroxy-9,15-dioxoprost-5,13-dienoate + NADH + H+ (R02580, EC 1.1.1.141). Catalysed by 15-hydroxyprostaglandin dehydrogenase (NAD): 139753723.
(5Z,13E)-11alpha-Hydroxy-9,15-dioxoprost-5,13-dienoate => (5Z)-11alpha-Hydroxy-9,15-dioxoprostanoate. (5Z)-11alpha-Hydroxy-9,15-dioxoprostanoate + NAD+ <=> (5Z,13E)-11alpha-Hydroxy-9,15-dioxoprost-5,13-dienoate + NADH + H+ (R04556, EC 1.3.1.48). Catalysed by prostaglandin reductase 1: 139760900.
(5Z,13E)-11alpha-Hydroxy-9,15-dioxoprost-5,13-dienoate => (5Z)-11alpha-Hydroxy-9,15-dioxoprostanoate. (5Z)-11alpha-Hydroxy-9,15-dioxoprostanoate + NADP+ <=> (5Z,13E)-11alpha-Hydroxy-9,15-dioxoprost-5,13-dienoate + NADPH + H+ (R04557, EC 1.3.1.48). Catalysed by prostaglandin reductase 1: 139760900.
Prostaglandin E2 => Prostaglandin F2alpha. Prostaglandin F2alpha + NADP+ <=> Prostaglandin E2 + NADPH + H+ (R02581, EC 1.1.1.184, 1.1.1.189). Catalysed by carbonyl reductase 1: 139761621.
Prostaglandin H2 <=> Prostaglandin D2 (R02266, EC 5.3.99.2). Catalysed by prostaglandin-H2 D-isomerase / glutathione transferase: 139765003.
Prostaglandin H2 <=> Thromboxane A2 (R02268, EC 5.3.99.5). Catalysed by thromboxane-A synthase: 139760174, 139766652.
Prostaglandin H2 => Prostaglandin F2alpha. Thioredoxin + Prostaglandin H2 <=> Thioredoxin disulfide + Prostaglandin F2alpha (R09506, EC 1.11.1.20). Catalysed by prostamide/prostaglandin F2alpha synthase: 139753598.
15(S)-HPETE => (15S)-15-Hydroxy-5,8,11-cis-13-trans-eicosatetraenoate. 2 Glutathione + 15(S)-HPETE <=> Glutathione disulfide + (15S)-15-Hydroxy-5,8,11-cis-13-trans-eicosatetraenoate + H2O (R07035, EC 1.11.1.12). Catalysed by phospholipid-hydroperoxide glutathione peroxidase: 139764824.
15(S)-HPETE <=> 15H-11,12-EETA (R07042, EC 1.14.14.1). Catalysed by cytochrome P450 family 2 subfamily J: 139764138.
15H-11,12-EETA => 11,12,15-THETA. 15H-11,12-EETA + H2O <=> 11,12,15-THETA (R07044, EC 1.14.14.1). Catalysed by cytochrome P450 family 2 subfamily J: 139764138.
15(S)-HPETE <=> 11H-14,15-EETA (R07043, EC 1.14.14.1). Catalysed by cytochrome P450 family 2 subfamily J: 139764138.
11H-14,15-EETA => 11,14,15-THETA. 11H-14,15-EETA + H2O <=> 11,14,15-THETA (R07045, EC 1.14.14.1). Catalysed by cytochrome P450 family 2 subfamily J: 139764138.
Arachidonate => 5(S)-HPETE. Arachidonate + Oxygen <=> 5(S)-HPETE (R01595, EC 1.13.11.34). Catalysed by arachidonate 5-lipoxygenase: 139766322.
5(S)-HPETE => Leukotriene A4. 5(S)-HPETE <=> Leukotriene A4 + H2O (R03058, EC 1.13.11.34). Catalysed by arachidonate 5-lipoxygenase: 139766322.
Leukotriene A4 => Leukotriene B4. Leukotriene A4 + H2O <=> Leukotriene B4 (R03057, EC 3.3.2.6). Catalysed by leukotriene-A4 hydrolase: 139758469.
Leukotriene B4 => 12-Keto-leukotriene B4. Leukotriene B4 + NAD+ <=> 12-Keto-leukotriene B4 + H+ + NADH (R03863, EC 1.3.1.48). Catalysed by prostaglandin reductase 1: 139760900.
Leukotriene B4 => 12-Keto-leukotriene B4. Leukotriene B4 + NADP+ <=> 12-Keto-leukotriene B4 + H+ + NADPH (R03864, EC 1.3.1.48). Catalysed by prostaglandin reductase 1: 139760900.
Leukotriene C4 => Leukotriene D4. Leukotriene C4 + H2O <=> Leukotriene D4 + L-Glutamate (R09875, EC 3.4.19.14). Catalysed by gamma-glutamyltranspeptidase / glutathione hydrolase / leukotriene-C4 hydrolase: 139756922.
5(S)-HPETE => 5(S)-HETE. 2 Glutathione + 5(S)-HPETE <=> Glutathione disulfide + 5(S)-HETE + H2O (R07034, EC 1.11.1.12). Catalysed by phospholipid-hydroperoxide glutathione peroxidase: 139764824.
12(S)-HPETE => 12(S)-HETE. 2 Glutathione + 12(S)-HPETE <=> Glutathione disulfide + 12(S)-HETE + H2O (R13043, EC 1.11.1.12). Catalysed by phospholipid-hydroperoxide glutathione peroxidase: 139764824.
Arachidonate => 20-HETE. Arachidonate + [Reduced NADPH---hemoprotein reductase] + Oxygen <=> 20-HETE + [Oxidized NADPH---hemoprotein reductase] + H2O (R07041, EC 1.14.14.80). Catalysed by long-chain fatty acid omega-monooxygenase: 139752107.
Arachidonate => 19(S)-HETE. Arachidonate + [Reduced NADPH---hemoprotein reductase] + Oxygen <=> 19(S)-HETE + [Oxidized NADPH---hemoprotein reductase] + H2O (R07046, EC 1.14.14.1, 1.14.14.80). Catalysed by cytochrome P450 family 2 subfamily J: 139764138; long-chain fatty acid omega-monooxygenase: 139752107.
Arachidonate => 14,15-EET. Arachidonate + Oxygen + NADPH + H+ <=> 14,15-EET + NADP+ + H2O (R07048, EC 1.14.14.1). Catalysed by cytochrome P450 family 2 subfamily J: 139764138.
Arachidonate => 11,12-EET. Arachidonate + Oxygen + NADPH + H+ <=> 11,12-EET + NADP+ + H2O (R07050, EC 1.14.14.1). Catalysed by cytochrome P450 family 2 subfamily J: 139764138.
Arachidonate => 8,9-EET. Arachidonate + Oxygen + NADPH + H+ <=> 8,9-EET + NADP+ + H2O (R07051, EC 1.14.14.1). Catalysed by cytochrome P450 family 2 subfamily J: 139764138.
Arachidonate => 5,6-EET. Arachidonate + Oxygen + NADPH + H+ <=> 5,6-EET + NADP+ + H2O (R07052, EC 1.14.14.1). Catalysed by cytochrome P450 family 2 subfamily J: 139764138.
